# Pyrimidine metabolism - Eupeodes corollae
KEGG pathway ecoe00240
Organism: Eupeodes corollae (Eukaryotes > Animals > Insects > Diptera)
Derived from the reference map by orthology, which does not show that the pathway is active here.
Class: Metabolism > Nucleotide metabolism

## Pyrimidine degradation, uracil => beta-alanine, thymine => 3-aminoisobutanoate (module M00046, complete in this genome)
Step 1: Uracil <=> 5,6-Dihydrouracil. 5,6-Dihydrouracil + NADP+ <=> Uracil + NADPH + H+ (R00978, EC 1.3.1.2). Catalysed by dihydropyrimidine dehydrogenase (NADP+): su(r) (129944030).
Step 2: 5,6-Dihydrouracil <=> 3-Ureidopropionate. 5,6-Dihydrouracil + H2O <=> 3-Ureidopropionate (R02269, EC 3.5.2.2). Catalysed by dihydropyrimidinase: CRMP (129938338), 129940657.
Step 3: 3-Ureidopropionate => beta-Alanine. 3-Ureidopropionate + H2O <=> beta-Alanine + CO2 + Ammonia (R00905, EC 3.5.1.6). Catalysed by beta-ureidopropionase: 129949465.
Step 4: New starting compound: Thymine <=> (R)-5,6-Dihydrothymine. (R)-5,6-Dihydrothymine + NADP+ <=> Thymine + NADPH + H+ (R01415, EC 1.3.1.2). Catalysed by dihydropyrimidine dehydrogenase (NADP+): su(r).
Step 5: (R)-5,6-Dihydrothymine <=> (R)-3-Ureidoisobutyrate. (R)-5,6-Dihydrothymine + H2O <=> (R)-3-Ureidoisobutyrate (R03055, EC 3.5.2.2). Catalysed by dihydropyrimidinase: CRMP, 129940657.
Step 6: (R)-3-Ureidoisobutyrate => (R)-3-Amino-2-methylpropanoate. (R)-3-Ureidoisobutyrate + H2O <=> (R)-3-Amino-2-methylpropanoate + CO2 + Ammonia (R04666, EC 3.5.1.6). Catalysed by beta-ureidopropionase: 129949465.

## Pyrimidine deoxyribonucleotide biosynthesis, UDP => dTTP (module M00938, complete in this genome)
Step 1: UDP => dUDP. dUDP + Thioredoxin disulfide + H2O <=> Thioredoxin + UDP (R02018, EC 1.17.4.1). Catalysed by ribonucleoside-diphosphate reductase subunit M1: RnrL (129946423); ribonucleoside-diphosphate reductase subunit M2: RnrS (129951539).
Step 2: dUDP <=> dUTP. ATP + dUDP <=> ADP + dUTP (R02331, EC 2.7.4.6). Catalysed by nucleoside-diphosphate kinase: nmdyn-D6 (129939455), awd (129952096), nmdyn-D7 (129954271).
Step 3: dUTP => dUMP. dUTP + H2O <=> dUMP + Diphosphate (R02100, EC 3.6.1.23). Catalysed by dUTP diphosphatase: dUTPase (129949959).
Step 4: dUMP => dTMP. dUMP + 5,10-Methylenetetrahydrofolate <=> Dihydrofolate + dTMP (R02101, EC 2.1.1.45). Catalysed by thymidylate synthase: 129947363.
Step 5: dTMP => dTDP. ATP + dTMP <=> ADP + dTDP (R02094, EC 2.7.4.9). Catalysed by dTMP kinase: 129951051.
Step 6: dTDP <=> dTTP. ATP + dTDP <=> ADP + dTTP (R02093, EC 2.7.4.6). Catalysed by nucleoside-diphosphate kinase: nmdyn-D6, awd, nmdyn-D7.

## Pyrimidine ribonucleotide biosynthesis, UMP => UDP/UTP,CDP/CTP (module M00052, complete in this genome)
Step 1: UMP <=> UDP. ATP + UMP <=> ADP + UDP (R00158, EC 2.7.4.14). Catalysed by UMP-CMP kinase: 129938647, 129941762.
Step 2: UDP <=> UTP. ATP + UDP <=> ADP + UTP (R00156, EC 2.7.4.6). Catalysed by nucleoside-diphosphate kinase: nmdyn-D6, awd, nmdyn-D7.
Step 3: UTP => CTP. ATP + UTP + Ammonia <=> ADP + Orthophosphate + CTP (R00571, EC 6.3.4.2). Catalysed by CTP synthase: Ctps (129940850). Alternatively: ATP + UTP + L-Glutamine + H2O <=> ADP + Orthophosphate + CTP + L-Glutamate (R00573, EC 6.3.4.2). Catalysed by CTP synthase: Ctps.
Step 4: CTP <=> CDP. ATP + CDP <=> ADP + CTP (R00570, EC 2.7.4.6). Catalysed by nucleoside-diphosphate kinase: nmdyn-D6, awd, nmdyn-D7.

## Deoxyribonucleotide biosynthesis, ADP/GDP/CDP/UDP => dATP/dGTP/dCTP/dUTP (module M00053, complete in this genome)
Step 1: ADP => dADP. dADP + Thioredoxin disulfide + H2O <=> Thioredoxin + ADP (R02017, EC 1.17.4.1). Catalysed by ribonucleoside-diphosphate reductase subunit M1: RnrL; ribonucleoside-diphosphate reductase subunit M2: RnrS.
Step 2: dADP => dATP. ATP + dADP <=> ADP + dATP (R01137, EC 2.7.4.6). Catalysed by nucleoside-diphosphate kinase: nmdyn-D6, awd, nmdyn-D7.
Step 3: New starting compound: GDP => dGDP. dGDP + Thioredoxin disulfide + H2O <=> GDP + Thioredoxin (R02019, EC 1.17.4.1). Catalysed by ribonucleoside-diphosphate reductase subunit M1: RnrL; ribonucleoside-diphosphate reductase subunit M2: RnrS.
Step 4: dGDP => dGTP. ATP + dGDP <=> ADP + dGTP (R01857, EC 2.7.4.6). Catalysed by nucleoside-diphosphate kinase: nmdyn-D6, awd, nmdyn-D7.
Step 5: New starting compound: CDP => dCDP. dCDP + Thioredoxin disulfide + H2O <=> Thioredoxin + CDP (R02024, EC 1.17.4.1). Catalysed by ribonucleoside-diphosphate reductase subunit M1: RnrL; ribonucleoside-diphosphate reductase subunit M2: RnrS.
Step 6: dCDP <=> dCTP. ATP + dCDP <=> ADP + dCTP (R02326, EC 2.7.4.6). Catalysed by nucleoside-diphosphate kinase: nmdyn-D6, awd, nmdyn-D7.
Step 7: New starting compound: UDP => dUDP. Reaction R02018 (RnrL, RnrS), as in step 1 of module M00938.
Step 8: dUDP <=> dUTP. Reaction R02331 (nmdyn-D6, awd, nmdyn-D7), as in step 2 of module M00938.

## De novo pyrimidine biosynthesis, glutamine (+ PRPP) => UMP (module M00051, partly present)
Step 1: L-Glutamine => Carbamoyl phosphate. 2 ATP + L-Glutamine + HCO3- + H2O <=> 2 ADP + Orthophosphate + L-Glutamate + Carbamoyl phosphate (R00575, EC 6.3.5.5). Catalysed by carbamoyl-phosphate synthase / aspartate carbamoyltransferase / dihydroorotase: rudimentary (129948181).
Step 2: Carbamoyl phosphate => N-Carbamoyl-L-aspartate. Carbamoyl phosphate + L-Aspartate <=> Orthophosphate + N-Carbamoyl-L-aspartate (R01397, EC 2.1.3.2). Catalysed by carbamoyl-phosphate synthase / aspartate carbamoyltransferase / dihydroorotase: rudimentary.
Step 3: N-Carbamoyl-L-aspartate <=> (S)-Dihydroorotate. (S)-Dihydroorotate + H2O <=> N-Carbamoyl-L-aspartate (R01993, EC 3.5.2.3). Catalysed by carbamoyl-phosphate synthase / aspartate carbamoyltransferase / dihydroorotase: rudimentary.
Step 4: (S)-Dihydroorotate <=> Orotate. (S)-Dihydroorotate + Quinone <=> Orotate + Hydroquinone (R01868, EC 1.3.5.2). Catalysed by dihydroorotate dehydrogenase: Dhod (129938583).
Step 5: Orotate + 5-Phospho-alpha-D-ribose 1-diphosphate <=> Orotidine 5'-phosphate. Orotidine 5'-phosphate + Diphosphate <=> Orotate + 5-Phospho-alpha-D-ribose 1-diphosphate (R01870, EC 2.4.2.10). Catalysed by uridine monophosphate synthetase: r-l (129941102).
Step 6: Orotidine 5'-phosphate => UMP. Orotidine 5'-phosphate <=> UMP + CO2 (R00965, EC 4.1.1.23). Catalysed by uridine monophosphate synthetase: r-l.

## Further reactions
  UMP => Uridine. UMP + H2O <=> Uridine + Orthophosphate (R00963, EC 3.1.3.5). Catalysed by 5'-nucleotidase: Nt5b (129944323), 129950247; 5'-nucleotidase: 129951720.
  Uridine => UMP. ATP + Uridine <=> ADP + UMP (R00964, EC 2.7.1.48). Catalysed by uridine kinase: Uck (129940937), l(2)k01209 (129950090).
  Uracil <=> Pseudouridine 5'-phosphate. Uracil + D-Ribose 5-phosphate <=> Pseudouridine 5'-phosphate + H2O (R01055, EC 4.2.1.70). Catalysed by pseudouridylate synthase / pseudouridine kinase: 129945960.
  Uridine => UMP. UTP + Uridine <=> UDP + UMP (R00967). Catalysed by uridine kinase: Uck, l(2)k01209.
  Uridine => UMP. GTP + Uridine <=> GDP + UMP (R00968, EC 2.7.1.48). Catalysed by uridine kinase: Uck, l(2)k01209.
  Uridine => UMP. ITP + Uridine <=> IDP + UMP (R00970). Catalysed by uridine kinase: Uck, l(2)k01209.
  Uridine <=> Uracil. Uridine + Orthophosphate <=> Uracil + alpha-D-Ribose 1-phosphate (R01876, EC 2.4.2.3). Catalysed by uridine phosphorylase: 129939372, 129954189.
  Uridine => UMP. dGTP + Uridine <=> dGDP + UMP (R01880). Catalysed by uridine kinase: Uck, l(2)k01209.
  Uridine => UMP. dTTP + Uridine <=> dTDP + UMP (R02097). Catalysed by uridine kinase: Uck, l(2)k01209.
  Uridine => UMP. dCTP + Uridine <=> dCDP + UMP (R02327). Catalysed by uridine kinase: Uck, l(2)k01209.
  Uridine => UMP. dUTP + Uridine <=> dUDP + UMP (R02332). Catalysed by uridine kinase: Uck, l(2)k01209.
  UDP => UMP. UDP + H2O <=> UMP + Orthophosphate (R00155, EC 3.6.1.6). Catalysed by ectonucleoside triphosphate diphosphohydrolase 5/6: NTPase (129949739); soluble calcium-activated nucleotidase 1: 129940656.
  dUMP => dUDP. ATP + dUMP <=> ADP + dUDP (R02098, EC 2.7.4.9). Catalysed by dTMP kinase: 129951051.
  dUMP => Deoxyuridine. dUMP + H2O <=> Deoxyuridine + Orthophosphate (R02102, EC 3.1.3.5). Catalysed by 5'-nucleotidase: Nt5b, 129950247; 5'-nucleotidase: 129951720.
  Deoxyuridine => dUMP. ATP + Deoxyuridine <=> ADP + dUMP (R02099, EC 2.7.1.145). Catalysed by deoxynucleoside kinase: 129942128.
  Deoxyuridine <=> Uracil. Deoxyuridine + Orthophosphate <=> Uracil + 2-Deoxy-D-ribose 1-phosphate (R02484, EC 2.4.2.3). Catalysed by uridine phosphorylase: 129939372, 129954189.
  dTMP => Thymidine. dTMP + H2O <=> Thymidine + Orthophosphate (R01569, EC 3.1.3.5). Catalysed by 5'-nucleotidase: Nt5b, 129950247; 5'-nucleotidase: 129951720.
  Thymidine => dTMP. ATP + Thymidine <=> ADP + dTMP (R01567, EC 2.7.1.145). Catalysed by deoxynucleoside kinase: 129942128.
  Cytidine => CMP. ATP + Cytidine <=> ADP + CMP (R00513, EC 2.7.1.48). Catalysed by uridine kinase: Uck, l(2)k01209.
  CMP => Cytidine. CMP + H2O <=> Cytidine + Orthophosphate (R00511, EC 3.1.3.5, 3.1.3.91). Catalysed by 5'-nucleotidase: Nt5b, 129950247; 5'-nucleotidase: 129951720; 7-methylguanosine nucleotidase: cN-IIIB (129952056).
  Cytidine => CMP. UTP + Cytidine <=> UDP + CMP (R00516). Catalysed by uridine kinase: Uck, l(2)k01209.
  CMP <=> CDP. ATP + CMP <=> ADP + CDP (R00512, EC 2.7.4.14). Catalysed by UMP-CMP kinase: 129938647, 129941762.
  dCMP => dUMP. dCMP + H2O <=> dUMP + Ammonia (R01663, EC 3.5.4.12). Catalysed by dCMP deaminase: 129943000.
  dCMP => Deoxycytidine. dCMP + H2O <=> Deoxycytidine + Orthophosphate (R01664, EC 3.1.3.5). Catalysed by 5'-nucleotidase: Nt5b, 129950247; 5'-nucleotidase: 129951720.
  Deoxycytidine => dCMP. ATP + Deoxycytidine <=> ADP + dCMP (R01666, EC 2.7.1.145). Catalysed by deoxynucleoside kinase: 129942128.
  dCMP <=> dCDP. ATP + dCMP <=> ADP + dCDP (R01665, EC 2.7.4.14). Catalysed by UMP-CMP kinase: 129938647, 129941762.
  2'-Deoxy-5-hydroxymethylcytidine-5'-diphosphate => 2'-Deoxy-5-hydroxymethylcytidine-5'-triphosphate. 2'-Deoxy-5-hydroxymethylcytidine-5'-diphosphate + ATP <=> 2'-Deoxy-5-hydroxymethylcytidine-5'-triphosphate + ADP (R00139, EC 2.7.4.6). Catalysed by nucleoside-diphosphate kinase: nmdyn-D6, awd, nmdyn-D7.
  Deoxycytidine => Deoxyuridine. Deoxycytidine + H2O <=> Deoxyuridine + Ammonia (R02485, EC 3.5.4.5). Catalysed by cytidine deaminase: 129944551, 129949347.
  Cytidine => CMP. GTP + Cytidine <=> GDP + CMP (R00517, EC 2.7.1.48). Catalysed by uridine kinase: Uck, l(2)k01209.
  Cytidine => CMP. dATP + Cytidine <=> dADP + CMP (R01548). Catalysed by uridine kinase: Uck, l(2)k01209.
  Cytidine => Uridine. Cytidine + H2O <=> Uridine + Ammonia (R01878, EC 3.5.4.5). Catalysed by cytidine deaminase: 129944551, 129949347.
  Cytidine => CMP. dGTP + Cytidine <=> dGDP + CMP (R02091). Catalysed by uridine kinase: Uck, l(2)k01209.
  Cytidine => CMP. dCTP + Cytidine <=> dCDP + CMP (R02371). Catalysed by uridine kinase: Uck, l(2)k01209.
  Cytidine => CMP. dUTP + Cytidine <=> dUDP + CMP (R02372). Catalysed by uridine kinase: Uck, l(2)k01209.
  P1,P4-Bis(5'-uridyl) tetraphosphate => UTP. P1,P4-Bis(5'-uridyl) tetraphosphate + H2O <=> UTP + UMP (R00969, EC 3.6.1.17). Catalysed by bis(5'-nucleosidyl)-tetraphosphatase: Apf (129948015).
  Pseudouridine => Pseudouridine 5'-phosphate. ATP + Pseudouridine <=> ADP + Pseudouridine 5'-phosphate (R03315, EC 2.7.1.83). Catalysed by pseudouridylate synthase / pseudouridine kinase: 129945960.

## Modules complete in this genome
  Pyrimidine degradation, uracil => beta-alanine, thymine => 3-aminoisobutanoate (M00046)
  Pyrimidine ribonucleotide biosynthesis, UMP => UDP/UTP,CDP/CTP (M00052)
  Deoxyribonucleotide biosynthesis, ADP/GDP/CDP/UDP => dATP/dGTP/dCTP/dUTP (M00053)
  Pyrimidine deoxyribonucleotide biosynthesis, UDP => dTTP (M00938)
